A KEGG organism pathway
Organism: Parasedimentitalea psychrophila (Prokaryotes > Bacteria > Alphaproteobacteria > Parasedimentitalea)
Projected from a reference pathway through KEGG orthologs, so not all of it need apply to this organism.

Reaction sequence 1:
1) Acetyl-CoA + Oxaloacetate <=> Citrate. Citrate + CoA <=> Acetyl-CoA + H2O + Oxaloacetate (R00351, EC 2.3.3.1). Catalysed by citrate synthase: gltA (QPJ95_20915), QPJ95_09610.
2) Citrate <=> Isocitrate. Citrate <=> cis-Aconitate + H2O (R01325, EC 4.2.1.3). Catalysed by aconitate hydratase: acnA (QPJ95_13175). Then: Isocitrate <=> cis-Aconitate + H2O (R01900, EC 4.2.1.3). Catalysed by aconitate hydratase: acnA. Alternatively: Citrate <=> Isocitrate (R01324, EC 4.2.1.3). Catalysed by aconitate hydratase: acnA.
3) Isocitrate => 2-Oxoglutarate. Isocitrate + NADP+ <=> Oxalosuccinate + NADPH + H+ (R01899, EC 1.1.1.42). Catalysed by isocitrate dehydrogenase: QPJ95_05510. Then: Oxalosuccinate <=> 2-Oxoglutarate + CO2 (R00268, EC 1.1.1.42). Catalysed by isocitrate dehydrogenase: QPJ95_05510. Alternatively: Isocitrate + NADP+ <=> 2-Oxoglutarate + CO2 + NADPH + H+ (R00267, EC 1.1.1.42). Catalysed by isocitrate dehydrogenase: QPJ95_05510.
4) 2-Oxoglutarate + Enzyme N6-(lipoyl)lysine => [Dihydrolipoyllysine-residue succinyltransferase] S-succinyldihydrolipoyllysine. 2-Oxoglutarate + Thiamin diphosphate <=> 3-Carboxy-1-hydroxypropyl-ThPP + CO2 (R00621, EC 1.2.4.2). Catalysed by 2-oxoglutarate dehydrogenase E1 component: QPJ95_04730. Then: 3-Carboxy-1-hydroxypropyl-ThPP + Enzyme N6-(lipoyl)lysine <=> [Dihydrolipoyllysine-residue succinyltransferase] S-succinyldihydrolipoyllysine + Thiamin diphosphate (R03316, EC 1.2.4.2). Catalysed by 2-oxoglutarate dehydrogenase E1 component: QPJ95_04730. Alternatively: 2-Oxoglutarate + Enzyme N6-(lipoyl)lysine <=> [Dihydrolipoyllysine-residue succinyltransferase] S-succinyldihydrolipoyllysine + CO2 (R01700, EC 1.2.4.2). Catalysed by 2-oxoglutarate dehydrogenase E1 component: QPJ95_04730.
5) [Dihydrolipoyllysine-residue succinyltransferase] S-succinyldihydrolipoyllysine <=> Succinyl-CoA + Enzyme N6-(dihydrolipoyl)lysine. Succinyl-CoA + Enzyme N6-(dihydrolipoyl)lysine <=> CoA + [Dihydrolipoyllysine-residue succinyltransferase] S-succinyldihydrolipoyllysine (R02570, EC 2.3.1.61). Catalysed by 2-oxoglutarate dehydrogenase E2 component (dihydrolipoamide succinyltransferase): odhB (QPJ95_04735).
6) Enzyme N6-(dihydrolipoyl)lysine <=> Enzyme N6-(lipoyl)lysine. Enzyme N6-(dihydrolipoyl)lysine + NAD+ <=> Enzyme N6-(lipoyl)lysine + NADH + H+ (R07618, EC 1.8.1.4). Catalysed by dihydrolipoyl dehydrogenase: lpdA (QPJ95_04745), lpdA (QPJ95_17045).
7) Succinyl-CoA <=> Succinate. ATP + Succinate + CoA <=> ADP + Orthophosphate + Succinyl-CoA (R00405, EC 6.2.1.5). Catalysed by succinyl-CoA synthetase alpha subunit: sucD (QPJ95_04720); succinyl-CoA synthetase beta subunit: sucC (QPJ95_04715).
8) Succinate <=> Fumarate. Quinone + Succinate <=> Hydroquinone + Fumarate (R02164, EC 1.3.5.1). Catalysed by succinate dehydrogenase flavoprotein subunit: sdhA (QPJ95_04665); succinate dehydrogenase iron-sulfur subunit: QPJ95_04655; succinate dehydrogenase cytochrome b subunit: sdhC (QPJ95_04675); succinate dehydrogenase membrane anchor subunit: sdhD (QPJ95_04670).
9) Fumarate <=> (S)-Malate. (S)-Malate <=> Fumarate + H2O (R01082, EC 4.2.1.2). Catalysed by fumarate hydratase, class II: fumC (QPJ95_16385).
10) (S)-Malate <=> Oxaloacetate. (S)-Malate + NAD+ <=> Oxaloacetate + NADH + H+ (R00342, EC 1.1.1.37). Catalysed by malate dehydrogenase: mdh (QPJ95_04710).

Reaction sequence 2:
1) Pyruvate + Thiamin diphosphate => 2-(alpha-Hydroxyethyl)thiamine diphosphate. Pyruvate + Thiamin diphosphate <=> 2-(alpha-Hydroxyethyl)thiamine diphosphate + CO2 (R00014, EC 1.2.4.1). Catalysed by pyruvate dehydrogenase E1 component subunit alpha: pdhA (QPJ95_16765); pyruvate dehydrogenase E1 component subunit beta: QPJ95_16760; pyruvate dehydrogenase E1 component: QPJ95_17090.
2) 2-(alpha-Hydroxyethyl)thiamine diphosphate + Enzyme N6-(lipoyl)lysine <=> [Dihydrolipoyllysine-residue acetyltransferase] S-acetyldihydrolipoyllysine + Thiamin diphosphate (R03270, EC 1.2.4.1). Catalysed by pyruvate dehydrogenase E1 component subunit alpha: pdhA; pyruvate dehydrogenase E1 component subunit beta: QPJ95_16760; pyruvate dehydrogenase E1 component: QPJ95_17090.
3) [Dihydrolipoyllysine-residue acetyltransferase] S-acetyldihydrolipoyllysine <=> Acetyl-CoA + Enzyme N6-(dihydrolipoyl)lysine. Acetyl-CoA + Enzyme N6-(dihydrolipoyl)lysine <=> CoA + [Dihydrolipoyllysine-residue acetyltransferase] S-acetyldihydrolipoyllysine (R02569, EC 2.3.1.12). Catalysed by pyruvate dehydrogenase E2 component (dihydrolipoyllysine-residue acetyltransferase): QPJ95_16755.
* Alternative to steps 1-3: Pyruvate => Acetyl-CoA. Pyruvate + CoA + NAD+ <=> Acetyl-CoA + CO2 + NADH + H+ (R00209, EC 1.2.1.104). Catalysed by pyruvate dehydrogenase E1 component subunit alpha: pdhA; pyruvate dehydrogenase E1 component subunit beta: QPJ95_16760; pyruvate dehydrogenase E1 component: QPJ95_17090; dihydrolipoyl dehydrogenase: lpdA; pyruvate dehydrogenase E2 component (dihydrolipoyllysine-residue acetyltransferase): QPJ95_16755.
4) Enzyme N6-(dihydrolipoyl)lysine <=> Enzyme N6-(lipoyl)lysine. Reaction R07618 (lpdA), as in step 6 of reaction sequence 1.

Further reactions:
* Oxaloacetate => Phosphoenolpyruvate. ATP + Oxaloacetate <=> ADP + Phosphoenolpyruvate + CO2 (R00341, EC 4.1.1.49). Catalysed by phosphoenolpyruvate carboxykinase (ATP): QPJ95_05985.
* Pyruvate => Oxaloacetate. ATP + Pyruvate + HCO3- <=> ADP + Orthophosphate + Oxaloacetate (R00344, EC 6.4.1.1). Catalysed by pyruvate carboxylase: QPJ95_00835.

Name of this pathway: Citrate cycle (TCA cycle) - Parasedimentitalea psychrophila
KEGG pathway ppso00020
Class: Metabolism > Carbohydrate metabolism

Modules complete in this genome:
* Citrate cycle, first carbon oxidation, oxaloacetate => 2-oxoglutarate (M00010)
* Citrate cycle, second carbon oxidation, 2-oxoglutarate => oxaloacetate (M00011)
* Gluconeogenesis, oxaloacetate => fructose-6P (M00003)
* Citrate cycle (TCA cycle, Krebs cycle) (M00009)
* Pyruvate oxidation, pyruvate => acetyl-CoA (M00307)
